Organism: Mus musculus (translated from human by orthology)
Evidence: text mining, prediction, high-throughput screens or automatic expansion of pathway diagrams; not curated as such by hand

Text-mined or predicted regulation:
1. Ins1 (Insulin-1) acts on [this gene product] [REACH; PMID 12459169, 19934253]
2. Ins2 (Insulin-2) acts on [this gene product] [REACH; PMID 12459169, 19934253]
3. Atp7a acts on [this gene product] [RLIMS-P; PMID 29367404]
4. Dek (Protein DEK) acts on [this gene product] [Sparser; PMID 24073922]
5. Ifng (Interferon gamma) acts on [this gene product] [REACH; PMID 21149447]
6. Pkn2 (Serine/threonine-protein kinase N2) acts on [this gene product] [RLIMS-P; PMID 11112322]
7. St8sia4 (CMP-N-acetylneuraminate-poly-alpha-2,8-sialyltransferase) acts on [this gene product] [REACH; PMID 12459169]
8. Tgfb1 (Transforming growth factor beta-1 proprotein) acts on [this gene product] [RLIMS-P; PMID 23359369]
9. Signalling regulators without a cited paper, each acts on [this gene product]: Stk4 [REACH]
10. Dlx4 (Homeobox protein DLX-4) induces transcription of [this gene product] [ExTRI; PMID 16936779, 17510394, 19481146]
11. Tp53 (Cellular tumor antigen p53) represses transcription of [this gene product] [ExTRI, GEREDB, PAZAR, DoRothEA confidence D; PMID 16112647, 16982703, 22509910]
12. Ddit3 (DDIT3 upstream open reading frame protein) induces transcription of [this gene product] [ExTRI; PMID 18596980]
13. Ddit3 (DNA damage-inducible transcript 3 protein) induces transcription of [this gene product] [ExTRI; PMID 18596980]
14. Hif1a (Hypoxia-inducible factor 1-alpha) induces transcription of [this gene product] [ExTRI; PMID 17220299]
15. Hoxa9 (Homeobox protein Hox-A9) induces transcription of [this gene product] [ExTRI; PMID 15657436]
16. Nfkb1 (Nuclear factor NF-kappa-B p105 subunit) induces transcription of [this gene product] [ExTRI; PMID 23638184]
17. Tbp (TATA-box-binding protein) induces transcription of [this gene product] [ExTRI; PMID 16024782]
18. Transcription factors without a cited paper, each regulates transcription of [this gene product]: Adnp, Nfe2 [ReMap, DoRothEA confidence D]; Batf, Max, Setdb1, Usf1, Usf2 [ENCODE-proximal]; Cebpa, E2f4, Ets1, Fos, Foxa1, Gata2, Gata3, Prdm14, Runx1, Tfap2c, Znf263 [PAZAR, DoRothEA confidence D]; Ctcf [ARACNe-GTEx, PAZAR, DoRothEA confidence D]; Stat1 [ARACNe-GTEx, HOCOMOCO, PAZAR, DoRothEA confidence B]
19. Phosphorylation at Thr55 by Stk4 [REACH]
20. Phosphorylation at Ser209 by Ins1 [REACH; PMID 12459169, 19934253]; Ins2 [REACH; PMID 12459169, 19934253]; Ifng [REACH; PMID 21149447]; St8sia4 [REACH; PMID 12459169]; [this gene product] [REACH; PMID 19481146]; Atp7a [RLIMS-P; PMID 29367404]; Tgfb1 [RLIMS-P; PMID 23359369]; Pik3c2a [RLIMS-P; PMID 7782349]; Pkn2 [RLIMS-P; PMID 11112322]; Nup214 [Sparser; PMID 24073922]; Dek [Sparser; PMID 24073922]
21. Phosphorylation at Thr210 by Pik3c2a [RLIMS-P; PMID 7782349]

Target: Eif4e
Identifier: P63073
Protein name: Eukaryotic translation initiation factor 4E